NAD metabolism in Coprococcus catus ERR2221258
Subsystem of AGORA2 Coprococcus catus ERR2221258, a genome-scale metabolic model of Coprococcus catus ERR2221258, version 2.01. It holds 16 reactions and 13 genes.

1. L-aspartate oxidase (ASPO1), EC 1.4.3.16
   L-aspartate + H2O + O2 → Hydrogen peroxide + Ammonium + Oxaloacetate  (cytosol)
   Genes: ERR2221258.contigs.RAST.CDS.354

2. L-aspartate oxidase (ASPO5), EC 1.4.3.16
   L-aspartate + Fumarate → H+ + Iminoaspartate + Succinate  (cytosol)

3. quinolinate synthase (QULNS), EC 4.1.99.-
   Dihydroxyacetone phosphate + Iminoaspartate → 2 H2O + phosphate + quinolinate(2-)  (cytosol)
   Genes: ERR2221258.contigs.RAST.CDS.351

4. Nicotinate-Nucleotide Diphosphorylase (Carboxylating) (NNDPR), EC 2.4.2.19
   2 H+ + 5-Phospho-alpha-D-ribose 1-diphosphate + quinolinate(2-) → CO2 + Nicotinate D-ribonucleotide + Diphosphate  (cytosol)
   Genes: ERR2221258.contigs.RAST.CDS.353

5. Nicotinate-Nucleotide Adenylyltransferase (NNATr), EC 2.7.7.1, 2.7.7.18
   ATP + H+ + Nicotinate D-ribonucleotide → Deamino-NAD+ + Diphosphate  (cytosol)
   Genes: ERR2221258.contigs.RAST.CDS.1582

6. NAD synthase (nh3) (NADS1), EC 6.3.1.5, 6.3.5.1
   ATP + Deamino-NAD+ + Ammonium → AMP + H+ + NAD+ + Diphosphate  (cytosol)
   Genes: ERR2221258.contigs.RAST.CDS.2418

7. NAD Synthase (Glutamine-Hydrolysing) (NADS2), EC 6.3.5.1
   ATP + Deamino-NAD+ + L-glutamine + H2O → AMP + L-glutamate + H+ + NAD+ + Diphosphate  (cytosol)
   Genes: ERR2221258.contigs.RAST.CDS.2418

8. Nicotinate-nucleotide dimethylbenzimidazole phosphoribosyltransferase (NNDMBRT), EC 2.4.2.21
   5,6-Dimethylbenzimidazole + Nicotinate D-ribonucleotide → N1-(5-Phospho-alpha-D-ribosyl)-5,6-dimethylbenzimidazole + H+ + Nicotinate  (cytosol)
   Genes: ERR2221258.contigs.RAST.CDS.3168

9. NAPRTase (NAPRT), EC 2.4.2.11
   H+ + Nicotinate + 5-Phospho-alpha-D-ribose 1-diphosphate → Nicotinate D-ribonucleotide + Diphosphate  (cytosol)
   Genes: ERR2221258.contigs.RAST.CDS.1320

10. Nicotinate D-Ribonucleotide Phosphohydrolase (NT5C), EC 3.1.3.-, 3.1.3.5
   H2O + Nicotinate D-ribonucleotide → Nicotinate D-ribonucleoside + phosphate  (cytosol)
   Genes: ERR2221258.contigs.RAST.CDS.1640 or ERR2221258.contigs.RAST.CDS.2292

11. nucleotide phosphatase (NP1_r), EC 2.4.2.1
   H+ + Nicotinate + alpha-D-Ribose 1-phosphate ⇌ Nicotinate D-ribonucleoside + phosphate  (cytosol)
   Genes: ERR2221258.contigs.RAST.CDS.2657 or ERR2221258.contigs.RAST.CDS.3596

12. L-aspartate oxidase (ASPO6), EC 1.4.3.16
   L-aspartate + O2 → Hydrogen peroxide + H+ + Iminoaspartate  (cytosol)
   Genes: ERR2221258.contigs.RAST.CDS.354

13. NAD Kinase (NADK), EC 2.7.1.23
   ATP + NAD+ → ADP + H+ + NADP+  (cytosol)
   Genes: ERR2221258.contigs.RAST.CDS.2621

14. NAD kinase (dTTP) (NADK2), EC 2.7.1.23
   dTTP + NAD+ → dTDP + H+ + NADP+  (cytosol)
   Genes: ERR2221258.contigs.RAST.CDS.2621

15. Purine-Nucleoside Phosphorylase (PNP), EC 2.4.2.-, 2.4.2.1
   phosphate + N-Ribosylnicotinamide ⇌ H+ + Nicotinamide + alpha-D-Ribose 1-phosphate  (cytosol)
   Genes: ERR2221258.contigs.RAST.CDS.2657 or ERR2221258.contigs.RAST.CDS.3596

16. nicotinamidase (NNAM), EC 3.5.1.19
   H2O + Nicotinamide → Nicotinate + Ammonium  (cytosol)
   Genes: ERR2221258.contigs.RAST.CDS.1641